Protoporphyrin-IX biosynthesis in Janthinobacterium psychrotolerans

Class: Porphyrin-containing compound metabolism. Proteins placed by automatic annotation (unreviewed entries).

Sub-pathway: 5-aminolevulinate from L-glutamyl-tRNA(Glu)
Step 1 of 2: glutamyl-tRNA reductase (EC 1.2.1.70). Genes: hemA (ASR47_101030, A0A1A7C0I0)
  (S)-4-amino-5-oxopentanoate + tRNA(Glu) + NADP(+) = L-glutamyl-tRNA(Glu) + NADPH + H(+) [RHEA:12344]
Step 2 of 2: glutamate-1-semialdehyde 2,1-aminomutase (EC 5.4.3.8). Genes: hemL (ASR47_1003170, A0A1A7BYF7)
  (S)-4-amino-5-oxopentanoate = 5-aminolevulinate [RHEA:14265]

Sub-pathway: coproporphyrinogen-III from 5-aminolevulinate
Step 1 of 4: porphobilinogen synthase (EC 4.2.1.24). Genes: ASR47_1007186 (A0A1A7C2C4)
  2 5-aminolevulinate = porphobilinogen + 2 H2O + H(+) [RHEA:24064]
Step 2 of 4: hydroxymethylbilane synthase (EC 2.5.1.61). Genes: hemC (ASR47_101430, A0A1A7C5S7)
  4 porphobilinogen + H2O = hydroxymethylbilane + 4 NH4(+) [RHEA:13185]
Step 3 of 4: uroporphyrinogen-III synthase (EC 4.2.1.75). Genes: ASR47_101429 (A0A1A7C4Z5)
  hydroxymethylbilane = uroporphyrinogen III + H2O [RHEA:18965]
Step 4 of 4: uroporphyrinogen decarboxylase (EC 4.1.1.37). Genes: hemE (ASR47_102027, A0A1A7C539)
  uroporphyrinogen III + 4 H(+) = coproporphyrinogen III + 4 CO2 [RHEA:19865]

Sub-pathway: protoporphyrinogen-IX from coproporphyrinogen-III (AdoMet route)
Step 1 of 1: coproporphyrinogen dehydrogenase (EC 1.3.98.3). Genes: ASR47_102650 (A0A1A7C8Z2)
  coproporphyrinogen III + 2 S-adenosyl-L-methionine = protoporphyrinogen IX + 2 5'-deoxyadenosine + 2 L-methionine + 2 CO2 [RHEA:15425]

Sub-pathway: protoporphyrinogen-IX from coproporphyrinogen-III (O2 route)
Step 1 of 1: coproporphyrinogen oxidase (EC 1.3.3.3). Genes: hemF (ASR47_1003337, A0A1A7BY51)
  coproporphyrinogen III + O2 + 2 H(+) = protoporphyrinogen IX + 2 CO2 + 2 H2O [RHEA:18257]

Sub-pathway: protoporphyrin-IX from protoporphyrinogen-IX
Step 1 of 1. Genes: ASR47_10387 (A0A1A7CBE1)
  protoporphyrinogen IX + 3 A = protoporphyrin IX + 3 AH2 [RHEA:62000]
